# Cell cycle organisation > germline development > male germ cell division > transcription factor (DUO1)

Organism: Setaria italica
Source: MapMan bin assignment (PLAZA 5.0)

Genes assigned to this bin (2):
- Seita.6G211500
- Seita.7G188300

Identifier: 13.7.1.1
Parent bin: Cell cycle organisation > germline development > male germ cell division
